Regulon: LOC106310436 targets
Species: Brassica oleracea
Database: PlantRegMap

Genes with the motif in their promoter (1682):
LOC106292169 LOC106292172 LOC106292224 LOC106292243 LOC106292267 LOC106292277 LOC106292292 LOC106292314 LOC106292341 LOC106292360 LOC106292361 LOC106292414 LOC106292423 LOC106292429 LOC106292480 LOC106292504 LOC106292600 LOC106292658 LOC106292674 LOC106292707 LOC106292963 LOC106293015 LOC106293094 LOC106293133 LOC106293151
LOC106293165 LOC106293167 LOC106293181 LOC106293211 LOC106293274 LOC106293283 LOC106293297 LOC106293318 LOC106293321 LOC106293325 LOC106293333 LOC106293450 LOC106293527 LOC106293558 LOC106293583 LOC106293600 LOC106293631 LOC106293633 LOC106293639 LOC106293641 LOC106293650 LOC106293673 LOC106293674 LOC106293681 LOC106293763
LOC106293808 LOC106293820 LOC106293848 LOC106293850 LOC106293910 LOC106293920 LOC106293946 LOC106293948 LOC106294026 LOC106294032 LOC106294055 LOC106294089 LOC106294111 LOC106294119 LOC106294121 LOC106294127 LOC106294135 LOC106294139 LOC106294250 LOC106294277 LOC106294286 LOC106294321 LOC106294361 LOC106294385 LOC106294396
LOC106294402 LOC106294438 LOC106294440 LOC106294441 LOC106294465 LOC106294523 LOC106294624 LOC106294665 LOC106294666 LOC106294679 LOC106294706 LOC106294719 LOC106294720 LOC106294730 LOC106294792 LOC106294815 LOC106294829 LOC106294839 LOC106294893 LOC106294929 LOC106294982 LOC106295015 LOC106295016 LOC106295021 LOC106295049
LOC106295067 LOC106295157 LOC106295187 LOC106295225 LOC106295245 LOC106295279 LOC106295337 LOC106295355 LOC106295387 LOC106295432 LOC106295511 LOC106295533 LOC106295571 LOC106295591 LOC106295600 LOC106295613 LOC106295639 LOC106295684 LOC106295695 LOC106295869 LOC106295903 LOC106295910 LOC106295980 LOC106296012 LOC106296100
LOC106296266 LOC106296268 LOC106296284 LOC106296317 LOC106296399 LOC106296490 LOC106296495 LOC106296593 LOC106296595 LOC106296602 LOC106296674 LOC106296680 LOC106296690 LOC106296709 LOC106296763 LOC106296824 LOC106296825 LOC106296845 LOC106296860 LOC106296897 LOC106296950 LOC106296971 LOC106297001 LOC106297114 LOC106297138
LOC106297208 LOC106297222 LOC106297235 LOC106297244 LOC106297267 LOC106297272 LOC106297301 LOC106297345 LOC106297346 LOC106297379 LOC106297383 LOC106297390 LOC106297400 LOC106297405 LOC106297429 LOC106297460 LOC106297461 LOC106297503 LOC106297510 LOC106297555 LOC106297584 LOC106297594 LOC106297688 LOC106297717 LOC106297746
LOC106297766 LOC106297767 LOC106297818 LOC106297834 LOC106297853 LOC106297860 LOC106297861 LOC106297877 LOC106297904 LOC106297925 LOC106297966 LOC106298001 LOC106298003 LOC106298014 LOC106298016 LOC106298023 LOC106298025 LOC106298032 LOC106298050 LOC106298061 LOC106298065 LOC106298089 LOC106298098 LOC106298121 LOC106298123
LOC106298151 LOC106298158 LOC106298173 LOC106298190 LOC106298270 LOC106298272 LOC106298286 LOC106298299 LOC106298326 LOC106298376 LOC106298474 LOC106298486 LOC106298522 LOC106298595 LOC106298691 LOC106298777 LOC106298804 LOC106298831 LOC106298842 LOC106298863 LOC106298874 LOC106298890 LOC106298898 LOC106298900 LOC106298916
LOC106298919 LOC106299050 LOC106299055 LOC106299067 LOC106299078 LOC106299120 LOC106299122 LOC106299149 LOC106299161 LOC106299183 LOC106299199 LOC106299213 LOC106299247 LOC106299272 LOC106299298 LOC106299303 LOC106299310 LOC106299312 LOC106299330 LOC106299345 LOC106299355 LOC106299375 LOC106299412 LOC106299456 LOC106299459
LOC106299498 LOC106299507 LOC106299532 LOC106299537 LOC106299544 LOC106299573 LOC106299636 LOC106299650 LOC106299705 LOC106299741 LOC106299756 LOC106299772 LOC106299817 LOC106299851 LOC106299870 LOC106299913 LOC106299921 LOC106299926 LOC106299943 LOC106299955 LOC106300057 LOC106300066 LOC106300077 LOC106300126 LOC106300141
LOC106300154 LOC106300160 LOC106300181 LOC106300185 LOC106300187 LOC106300326 LOC106300356 LOC106300413 LOC106300434 LOC106300474 LOC106300497 LOC106300552 LOC106300615 LOC106300625 LOC106300683 LOC106300761 LOC106300841 LOC106300871 LOC106300899 LOC106300990 LOC106301004 LOC106301006 LOC106301128 LOC106301144 LOC106301178
LOC106301204 LOC106301254 LOC106301279 LOC106301293 LOC106301313 LOC106301315 LOC106301335 LOC106301344 LOC106301393 LOC106301405 LOC106301558 LOC106301638 LOC106301661 LOC106301669 LOC106301697 LOC106301704 LOC106301711 LOC106301733 LOC106301759 LOC106301864 LOC106301876 LOC106301892 LOC106301916 LOC106301923 LOC106301970
LOC106301975 LOC106301996 LOC106302031 LOC106302040 LOC106302058 LOC106302099 LOC106302108 LOC106302194 LOC106302198 LOC106302244 LOC106302262 LOC106302316 LOC106302329 LOC106302334 LOC106302341 LOC106302348 LOC106302420 LOC106302423 LOC106302609 LOC106302626 LOC106302627 LOC106302628 LOC106302632 LOC106302637 LOC106302647
LOC106302648 LOC106302652 LOC106302668 LOC106302728 LOC106302763 LOC106302776 LOC106302793 LOC106302800 LOC106302804 LOC106302805 LOC106302855 LOC106302861 LOC106302863 LOC106302923 LOC106303029 LOC106303041 LOC106303069 LOC106303100 LOC106303105 LOC106303164 LOC106303166 LOC106303169 LOC106303171 LOC106303175 LOC106303205
LOC106303244 LOC106303269 LOC106303278 LOC106303283 LOC106303343 LOC106303362 LOC106303372 LOC106303438 LOC106303484 LOC106303502 LOC106303530 LOC106303773 LOC106303808 LOC106303919 LOC106303975 LOC106304015 LOC106304033 LOC106304082 LOC106304199 LOC106304212 LOC106304232 LOC106304249 LOC106304260 LOC106304314 LOC106304336
LOC106304341 LOC106304365 LOC106304389 LOC106304392 LOC106304394 LOC106304403 LOC106304462 LOC106304479 LOC106304496 LOC106304538 LOC106304572 LOC106304580 LOC106304611 LOC106304616 LOC106304624 LOC106304633 LOC106304648 LOC106304679 LOC106304693 LOC106304699 LOC106304712 LOC106304794 LOC106304832 LOC106304858 LOC106304860
LOC106304864 LOC106304899 LOC106304904 LOC106304905 LOC106304918 LOC106304952 LOC106305018 LOC106305040 LOC106305044 LOC106305050 LOC106305060 LOC106305061 LOC106305074 LOC106305098 LOC106305116 LOC106305144 LOC106305199 LOC106305201 LOC106305213 LOC106305233 LOC106305256 LOC106305275 LOC106305306 LOC106305344 LOC106305352
LOC106305368 LOC106305369 LOC106305379 LOC106305417 LOC106305467 LOC106305484 LOC106305521 LOC106305538 LOC106305547 LOC106305549 LOC106305554 LOC106305596 LOC106305599 LOC106305602 LOC106305607 LOC106305643 LOC106305676 LOC106305677 LOC106305683 LOC106305750 LOC106305768 LOC106305788 LOC106305811 LOC106305818 LOC106305820
LOC106305849 LOC106305894 LOC106305909 LOC106305946 LOC106306009 LOC106306042 LOC106306107 LOC106306127 LOC106306154 LOC106306424 LOC106306464 LOC106306568 LOC106306582 LOC106306607 LOC106306622 LOC106306786 LOC106306791 LOC106306816 LOC106306842 LOC106306861 LOC106306864 LOC106306867 LOC106306897 LOC106306954 LOC106306986
LOC106307018 LOC106307128 LOC106307161 LOC106307170 LOC106307192 LOC106307207 LOC106307310 LOC106307313 LOC106307378 LOC106307382 LOC106307422 LOC106307441 LOC106307456 LOC106307501 LOC106307542 LOC106307622 LOC106307627 LOC106307686 LOC106307743 LOC106307843 LOC106307888 LOC106307891 LOC106307943 LOC106307980 LOC106308088
LOC106308107 LOC106308188 LOC106308317 LOC106308366 LOC106308384 LOC106308385 LOC106308393 LOC106308415 LOC106308453 LOC106308458 LOC106308482 LOC106308518 LOC106308519 LOC106308520 LOC106308579 LOC106308594 LOC106308613 LOC106308681 LOC106308727 LOC106308729 LOC106308806 LOC106308839 LOC106308843 LOC106308864 LOC106308918
LOC106308927 LOC106308937 LOC106308963 LOC106308968 LOC106309005 LOC106309017 LOC106309020 LOC106309036 LOC106309038 LOC106309050 LOC106309064 LOC106309099 LOC106309112 LOC106309124 LOC106309145 LOC106309156 LOC106309189 LOC106309205 LOC106309207 LOC106309210 LOC106309222 LOC106309223 LOC106309262 LOC106309270 LOC106309278
LOC106309391 LOC106309401 LOC106309430 LOC106309432 LOC106309447 LOC106309452 LOC106309460 LOC106309469 LOC106309492 LOC106309494 LOC106309511 LOC106309526 LOC106309574 LOC106309587 LOC106309666 LOC106309688 LOC106309713 LOC106309790 LOC106309803 LOC106309824 LOC106309859 LOC106309874 LOC106309901 LOC106309906 LOC106309907
LOC106310010 LOC106310089 LOC106310124 LOC106310158 LOC106310186 LOC106310300 LOC106310306 LOC106310331 LOC106310353 LOC106310385 LOC106310412 LOC106310428 LOC106310436 LOC106310510 LOC106310547 LOC106310586 LOC106310645 LOC106310661 LOC106310722 LOC106310730 LOC106310744 LOC106310753 LOC106310754 LOC106310766 LOC106310774
LOC106310778 LOC106310793 LOC106310794 LOC106310834 LOC106310835 LOC106310877 LOC106310897 LOC106310961 LOC106310970 LOC106311024 LOC106311031 LOC106311089 LOC106311100 LOC106311136 LOC106311145 LOC106311192 LOC106311196 LOC106311218 LOC106311225 LOC106311262 LOC106311314 LOC106311331 LOC106311332 LOC106311333 LOC106311334
LOC106311360 LOC106311394 LOC106311396 LOC106311434 LOC106311493 LOC106311497 LOC106311498 LOC106311518 LOC106311619 LOC106311631 LOC106311662 LOC106311687 LOC106311711 LOC106311719 LOC106311758 LOC106311763 LOC106311919 LOC106312024 LOC106312026 LOC106312087 LOC106312108 LOC106312114 LOC106312134 LOC106312164 LOC106312340
LOC106312443 LOC106312550 LOC106312580 LOC106312604 LOC106312649 LOC106312666 LOC106312703 LOC106312740 LOC106312759 LOC106312776 LOC106312881 LOC106312910 LOC106312965 LOC106312980 LOC106312992 LOC106313010 LOC106313017 LOC106313076 LOC106313118 LOC106313148 LOC106313251 LOC106313283 LOC106313285 LOC106313307 LOC106313412
LOC106313538 LOC106313551 LOC106313771 LOC106313816 LOC106313833 LOC106313946 LOC106313949 LOC106313957 LOC106314010 LOC106314023 LOC106314043 LOC106314063 LOC106314109 LOC106314111 LOC106314120 LOC106314162 LOC106314190 LOC106314250 LOC106314267 LOC106314279 LOC106314289 LOC106314292 LOC106314329 LOC106314369 LOC106314374
LOC106314383 LOC106314386 LOC106314397 LOC106314454 LOC106314482 LOC106314492 LOC106314503 LOC106314522 LOC106314530 LOC106314536 LOC106314565 LOC106314580 LOC106314664 LOC106314665 LOC106314672 LOC106314677 LOC106314710 LOC106314834 LOC106314854 LOC106314970 LOC106314990 LOC106315009 LOC106315015 LOC106315027 LOC106315097
LOC106315114 LOC106315120 LOC106315121 LOC106315132 LOC106315135 LOC106315144 LOC106315192 LOC106315279 LOC106315290 LOC106315308 LOC106315382 LOC106315385 LOC106315430 LOC106315456 LOC106315457 LOC106315481 LOC106315488 LOC106315516 LOC106315673 LOC106315726 LOC106315767 LOC106315980 LOC106315995 LOC106316014 LOC106316063
LOC106316075 LOC106316130 LOC106316158 LOC106316218 LOC106316242 LOC106316252 LOC106316267 LOC106316281 LOC106316301 LOC106316304 LOC106316309 LOC106316320 LOC106316395 LOC106316412 LOC106316462 LOC106316568 LOC106316609 LOC106316611 LOC106316620 LOC106316624 LOC106316709 LOC106316734 LOC106316774 LOC106316860 LOC106316863
LOC106317004 LOC106317073 LOC106317124 LOC106317133 LOC106317155 LOC106317184 LOC106317207 LOC106317228 LOC106317231 LOC106317249 LOC106317275 LOC106317325 LOC106317342 LOC106317347 LOC106317356 LOC106317391 LOC106317422 LOC106317445 LOC106317508 LOC106317548 LOC106317564 LOC106317587 LOC106317597 LOC106317683 LOC106317694
LOC106317732 LOC106317766 LOC106317795 LOC106317800 LOC106317802 LOC106317823 LOC106317839 LOC106317853 LOC106317907 LOC106317910 LOC106317986 LOC106318027 LOC106318029 LOC106318039 LOC106318129 LOC106318130 LOC106318200 LOC106318267 LOC106318430 LOC106318440 LOC106318539 LOC106318563 LOC106318575 LOC106318588 LOC106318621
LOC106318655 LOC106318700 LOC106318701 LOC106318772 LOC106318786 LOC106318808 LOC106318812 LOC106318823 LOC106318828 LOC106318846 LOC106318934 LOC106318988 LOC106318995 LOC106319046 LOC106319061 LOC106319246 LOC106319273 LOC106319346 LOC106319380 LOC106319421 LOC106319471 LOC106319484 LOC106319496 LOC106319527 LOC106319537
LOC106319605 LOC106319606 LOC106319695 LOC106319703 LOC106319724 LOC106319739 LOC106319749 LOC106319767 LOC106319775 LOC106319801 LOC106319825 LOC106319834 LOC106319835 LOC106319907 LOC106319915 LOC106319974 LOC106319984 LOC106320056 LOC106320061 LOC106320101 LOC106320117 LOC106320202 LOC106320253 LOC106320314 LOC106320330
LOC106320347 LOC106320348 LOC106320373 LOC106320400 LOC106320410 LOC106320492 LOC106320493 LOC106320495 LOC106320504 LOC106320545 LOC106320547 LOC106320600 LOC106320672 LOC106320727 LOC106320759 LOC106320802 LOC106320855 LOC106320868 LOC106320919 LOC106320975 LOC106320982 LOC106321011 LOC106321015 LOC106321034 LOC106321058
LOC106321090 LOC106321136 LOC106321165 LOC106321166 LOC106321266 LOC106321295 LOC106321344 LOC106321389 LOC106321409 LOC106321476 LOC106321512 LOC106321538 LOC106321551 LOC106321580 LOC106321620 LOC106321641 LOC106321650 LOC106321859 LOC106321865 LOC106321872 LOC106321889 LOC106322126 LOC106322135 LOC106322446 LOC106322482
LOC106322496 LOC106322626 LOC106322694 LOC106322702 LOC106322757 LOC106322760 LOC106322832 LOC106322897 LOC106322924 LOC106323093 LOC106323100 LOC106323156 LOC106323164 LOC106323188 LOC106323194 LOC106323220 LOC106323223 LOC106323224 LOC106323300 LOC106323353 LOC106323354 LOC106323384 LOC106323408 LOC106323416 LOC106323418
LOC106323424 LOC106323462 LOC106323464 LOC106323540 LOC106323591 LOC106323599 LOC106323619 LOC106323668 LOC106323694 LOC106323696 LOC106323719 LOC106323746 LOC106323755 LOC106323785 LOC106323789 LOC106323810 LOC106323841 LOC106323888 LOC106323929 LOC106323932 LOC106324006 LOC106324029 LOC106324052 LOC106324080 LOC106324095
LOC106324138 LOC106324159 LOC106324190 LOC106324228 LOC106324230 LOC106324301 LOC106324310 LOC106324352 LOC106324377 LOC106324390 LOC106324397 LOC106324421 LOC106324429 LOC106324485 LOC106324486 LOC106324560 LOC106324573 LOC106324586 LOC106324599 LOC106324604 LOC106324656 LOC106324721 LOC106324731 LOC106324749 LOC106324796
LOC106324866 LOC106324924 LOC106324934 LOC106324948 LOC106324986 LOC106324990 LOC106325034 LOC106325036 LOC106325041 LOC106325184 LOC106325234 LOC106325292 LOC106325309 LOC106325315 LOC106325374 LOC106325514 LOC106325532 LOC106325534 LOC106325538 LOC106325595 LOC106325602 LOC106325634 LOC106325690 LOC106325697 LOC106325698
LOC106325718 LOC106325806 LOC106325809 LOC106325844 LOC106325914 LOC106325932 LOC106325956 LOC106325964 LOC106325983 LOC106326009 LOC106326017 LOC106326034 LOC106326095 LOC106326128 LOC106326130 LOC106326145 LOC106326169 LOC106326215 LOC106326223 LOC106326237 LOC106326240 LOC106326357 LOC106326362 LOC106326369 LOC106326402
LOC106326424 LOC106326437 LOC106326457 LOC106326479 LOC106326499 LOC106326519 LOC106326558 LOC106326569 LOC106326592 LOC106326687 LOC106326739 LOC106326819 LOC106326858 LOC106326888 LOC106326910 LOC106326948 LOC106326965 LOC106327080 LOC106327081 LOC106327084 LOC106327097 LOC106327163 LOC106327221 LOC106327295 LOC106327353
LOC106327455 LOC106327466 LOC106327570 LOC106327583 LOC106327586 LOC106327644 LOC106327732 LOC106327741 LOC106327770 LOC106327781 LOC106327794 LOC106327813 LOC106327875 LOC106327922 LOC106328010 LOC106328011 LOC106328034 LOC106328127 LOC106328167 LOC106328189 LOC106328216 LOC106328253 LOC106328282 LOC106328345 LOC106328389
LOC106328393 LOC106328479 LOC106328589 LOC106328732 LOC106328951 LOC106329015 LOC106329051 LOC106329079 LOC106329085 LOC106329148 LOC106329221 LOC106329288 LOC106329298 LOC106329335 LOC106329359 LOC106329379 LOC106329400 LOC106329403 LOC106329415 LOC106329456 LOC106329481 LOC106329516 LOC106329627 LOC106329632 LOC106329693
LOC106329699 LOC106329710 LOC106329724 LOC106329725 LOC106329747 LOC106329758 LOC106329772 LOC106329778 LOC106329794 LOC106329796 LOC106329824 LOC106329825 LOC106329838 LOC106329863 LOC106329866 LOC106329906 LOC106329934 LOC106329945 LOC106329975 LOC106330035 LOC106330069 LOC106330093 LOC106330157 LOC106330159 LOC106330165
LOC106330172 LOC106330177 LOC106330190 LOC106330227 LOC106330229 LOC106330247 LOC106330249 LOC106330251 LOC106330255 LOC106330268 LOC106330296 LOC106330306 LOC106330333 LOC106330339 LOC106330341 LOC106330344 LOC106330398 LOC106330448 LOC106330470 LOC106330476 LOC106330491 LOC106330498 LOC106330519 LOC106330567 LOC106330617
LOC106330619 LOC106330642 LOC106330654 LOC106330667 LOC106330693 LOC106330700 LOC106330711 LOC106330739 LOC106330775 LOC106330797 LOC106330827 LOC106330859 LOC106330877 LOC106330886 LOC106330928 LOC106331009 LOC106331021 LOC106331050 LOC106331051 LOC106331061 LOC106331078 LOC106331110 LOC106331132 LOC106331149 LOC106331150
LOC106331190 LOC106331217 LOC106331224 LOC106331252 LOC106331257 LOC106331258 LOC106331334 LOC106331407 LOC106331416 LOC106331459 LOC106331493 LOC106331547 LOC106331636 LOC106331647 LOC106331653 LOC106331656 LOC106331742 LOC106331753 LOC106331780 LOC106331848 LOC106331853 LOC106331867 LOC106331873 LOC106331895 LOC106331929
LOC106331940 LOC106331960 LOC106331981 LOC106332092 LOC106332121 LOC106332167 LOC106332181 LOC106332184 LOC106332196 LOC106332282 LOC106332297 LOC106332418 LOC106332420 LOC106332500 LOC106332593 LOC106332662 LOC106332696 LOC106332700 LOC106332759 LOC106332797 LOC106332821 LOC106332831 LOC106332841 LOC106332847 LOC106332875
LOC106332878 LOC106332891 LOC106332966 LOC106332974 LOC106332989 LOC106333009 LOC106333167 LOC106333169 LOC106333192 LOC106333252 LOC106333301 LOC106333304 LOC106333343 LOC106333351 LOC106333352 LOC106333381 LOC106333428 LOC106333444 LOC106333445 LOC106333453 LOC106333478 LOC106333500 LOC106333553 LOC106333557 LOC106333577
LOC106333582 LOC106333583 LOC106333654 LOC106333655 LOC106333670 LOC106333729 LOC106333747 LOC106333756 LOC106333792 LOC106333827 LOC106333829 LOC106333830 LOC106333872 LOC106333882 LOC106333919 LOC106333928 LOC106334024 LOC106334032 LOC106334053 LOC106334057 LOC106334088 LOC106334115 LOC106334131 LOC106334161 LOC106334169
LOC106334189 LOC106334215 LOC106334264 LOC106334289 LOC106334306 LOC106334330 LOC106334339 LOC106334347 LOC106334359 LOC106334410 LOC106334421 LOC106334436 LOC106334476 LOC106334530 LOC106334567 LOC106334588 LOC106334591 LOC106334610 LOC106334620 LOC106334651 LOC106334766 LOC106334782 LOC106334834 LOC106334840 LOC106334859
LOC106334867 LOC106334877 LOC106334888 LOC106334960 LOC106334964 LOC106335065 LOC106335167 LOC106335242 LOC106335297 LOC106335304 LOC106335306 LOC106335336 LOC106335461 LOC106335518 LOC106335538 LOC106335604 LOC106335645 LOC106335692 LOC106335782 LOC106335801 LOC106335804 LOC106335818 LOC106335819 LOC106335835 LOC106335840
LOC106335850 LOC106335869 LOC106335977 LOC106336050 LOC106336063 LOC106336131 LOC106336153 LOC106336227 LOC106336268 LOC106336473 LOC106336517 LOC106336565 LOC106336600 LOC106336605 LOC106336659 LOC106336759 LOC106336794 LOC106336797 LOC106336923 LOC106336942 LOC106336984 LOC106337103 LOC106337109 LOC106337116 LOC106337133
LOC106337144 LOC106337172 LOC106337177 LOC106337221 LOC106337244 LOC106337263 LOC106337273 LOC106337282 LOC106337351 LOC106337389 LOC106337392 LOC106337400 LOC106337419 LOC106337448 LOC106337463 LOC106337490 LOC106337512 LOC106337571 LOC106337610 LOC106337611 LOC106337637 LOC106337735 LOC106337743 LOC106337744 LOC106337746
LOC106337747 LOC106337791 LOC106337794 LOC106337852 LOC106337868 LOC106337882 LOC106337893 LOC106337909 LOC106337916 LOC106338025 LOC106338026 LOC106338027 LOC106338039 LOC106338066 LOC106338087 LOC106338088 LOC106338144 LOC106338170 LOC106338176 LOC106338218 LOC106338262 LOC106338317 LOC106338344 LOC106338345 LOC106338358
LOC106338367 LOC106338413 LOC106338434 LOC106338465 LOC106338482 LOC106338485 LOC106338486 LOC106338528 LOC106338531 LOC106338532 LOC106338535 LOC106338538 LOC106338560 LOC106338561 LOC106338562 LOC106338564 LOC106338571 LOC106338573 LOC106338581 LOC106338594 LOC106338605 LOC106338619 LOC106338643 LOC106338677 LOC106338698
LOC106338744 LOC106338780 LOC106338795 LOC106338881 LOC106338901 LOC106338940 LOC106338945 LOC106338946 LOC106338947 LOC106338955 LOC106338960 LOC106339020 LOC106339073 LOC106339095 LOC106339101 LOC106339165 LOC106339172 LOC106339253 LOC106339269 LOC106339270 LOC106339272 LOC106339273 LOC106339308 LOC106339370 LOC106339376
LOC106339434 LOC106339454 LOC106339518 LOC106339521 LOC106339578 LOC106339596 LOC106339691 LOC106339780 LOC106339801 LOC106339818 LOC106339870 LOC106339917 LOC106339933 LOC106339940 LOC106339949 LOC106340031 LOC106340081 LOC106340090 LOC106340091 LOC106340092 LOC106340258 LOC106340261 LOC106340264 LOC106340292 LOC106340321
LOC106340335 LOC106340338 LOC106340387 LOC106340390 LOC106340410 LOC106340428 LOC106340443 LOC106340458 LOC106340478 LOC106340531 LOC106340534 LOC106340581 LOC106340595 LOC106340606 LOC106340613 LOC106340636 LOC106340642 LOC106340647 LOC106340650 LOC106340662 LOC106340847 LOC106340851 LOC106340870 LOC106340883 LOC106340891
LOC106340910 LOC106340926 LOC106340951 LOC106340962 LOC106340977 LOC106340994 LOC106341020 LOC106341036 LOC106341040 LOC106341075 LOC106341076 LOC106341082 LOC106341148 LOC106341155 LOC106341168 LOC106341175 LOC106341186 LOC106341243 LOC106341322 LOC106341373 LOC106341398 LOC106341405 LOC106341435 LOC106341440 LOC106341471
LOC106341488 LOC106341520 LOC106341530 LOC106341581 LOC106341587 LOC106341590 LOC106341617 LOC106341622 LOC106341703 LOC106341726 LOC106341763 LOC106341910 LOC106341920 LOC106341923 LOC106342167 LOC106342236 LOC106342287 LOC106342383 LOC106342399 LOC106342402 LOC106342422 LOC106342474 LOC106342544 LOC106342577 LOC106342580
LOC106342700 LOC106342738 LOC106342753 LOC106342821 LOC106342899 LOC106343006 LOC106343021 LOC106343094 LOC106343112 LOC106343189 LOC106343191 LOC106343264 LOC106343283 LOC106343301 LOC106343308 LOC106343322 LOC106343364 LOC106343387 LOC106343416 LOC106343495 LOC106343527 LOC106343539 LOC106343605 LOC106343618 LOC106343643
LOC106343757 LOC106343817 LOC106343854 LOC106343971 LOC106343987 LOC106344009 LOC106344024 LOC106344025 LOC106344041 LOC106344062 LOC106344082 LOC106344171 LOC106344215 LOC106344235 LOC106344277 LOC106344321 LOC106344372 LOC106344419 LOC106344428 LOC106344436 LOC106344450 LOC106344462 LOC106344467 LOC106344552 LOC106344560
LOC106344594 LOC106344607 LOC106344619 LOC106344702 LOC106344738 LOC106344753 LOC106344846 LOC106344854 LOC106344911 LOC106345000 LOC106345003 LOC106345029 LOC106345040 LOC106345094 LOC106345114 LOC106345127 LOC106345134 orf123 TRNAA-CGC TRNAC-GCA TRNAD-GUC TRNAE-CUC TRNAF-GAA TRNAG-GCC TRNAG-UCC
TRNAK-CUU TRNAM-CAU TRNAP-UGG TRNAR-ACG TRNAR-UCU TRNAT-CGU TRNAW-CCA
